A KEGG organism pathway
Organism: Aeromonas schubertii (Prokaryotes > Bacteria > other Gammaproteobacteria > Aeromonas)
Derived from the reference map by orthology, which does not show that the pathway is active here.
Only part of this genome's gene assignments is listed here.

Reaction sequence 1
1. UDP-glucose => UDP-glucuronate. UDP-glucose + H2O + 2 NAD+ <=> UDP-glucuronate + 2 NADH + 2 H+ (R00286, EC 1.1.1.22). Catalysed by UDPglucose 6-dehydrogenase: udg (WL1483_1988).
2. UDP-glucuronate => UDP-L-Ara4O. UDP-glucuronate + NAD+ <=> UDP-L-Ara4O + CO2 + NADH + H+ (R07658, EC 1.1.1.305). Catalysed by UDP-4-amino-4-deoxy-L-arabinose formyltransferase / UDP-glucuronic acid dehydrogenase (UDP-4-keto-hexauronic acid decarboxylating): arnA (WL1483_257).
3. UDP-L-Ara4O => UDP-L-Ara4N. UDP-L-Ara4O + L-Glutamate <=> UDP-L-Ara4N + 2-Oxoglutarate (R07659, EC 2.6.1.87). Catalysed by UDP-4-amino-4-deoxy-L-arabinose-oxoglutarate aminotransferase: arnB (WL1483_2713).
4. UDP-L-Ara4N => UDP-L-Ara4FN. 10-Formyltetrahydrofolate + UDP-L-Ara4N <=> Tetrahydrofolate + UDP-L-Ara4FN (R07660, EC 2.1.2.13). Catalysed by UDP-4-amino-4-deoxy-L-arabinose formyltransferase / UDP-glucuronic acid dehydrogenase (UDP-4-keto-hexauronic acid decarboxylating): arnA.
5. UDP-L-Ara4FN => Undecaprenyl phosphate alpha-L-Ara4FN. UDP-L-Ara4FN + di-trans,poly-cis-Undecaprenyl phosphate <=> Undecaprenyl phosphate alpha-L-Ara4FN + UDP (R07661, EC 2.4.2.53). Catalysed by undecaprenyl-phosphate 4-deoxy-4-formamido-L-arabinose transferase: arnC (WL1483_3200).
6. Undecaprenyl phosphate alpha-L-Ara4FN => Undecaprenyl phosphate alpha-L-Ara4N. Undecaprenyl phosphate alpha-L-Ara4FN + H2O <=> Undecaprenyl phosphate alpha-L-Ara4N + Formate (R07662, EC 3.5.1.-). Catalysed by undecaprenyl phosphate-alpha-L-ara4FN deformylase: arnD (WL1483_926).

Reaction sequence 2
1. Sedoheptulose 7-phosphate <=> D-glycero-beta-D-manno-Heptose 7-phosphate (R05645, EC 5.3.1.28). Catalysed by D-sedoheptulose 7-phosphate isomerase: gmhA (WL1483_1537).
2. D-glycero-beta-D-manno-Heptose 7-phosphate => D-glycero-beta-D-manno-Heptose 1,7-bisphosphate. ATP + D-glycero-beta-D-manno-Heptose 7-phosphate <=> ADP + D-glycero-beta-D-manno-Heptose 1,7-bisphosphate (R05646, EC 2.7.1.167). Catalysed by D-beta-D-heptose 7-phosphate kinase / D-beta-D-heptose 1-phosphate adenosyltransferase: hldE (WL1483_3640).
3. D-glycero-beta-D-manno-Heptose 1,7-bisphosphate => D-glycero-beta-D-manno-Heptose 1-phosphate. D-glycero-beta-D-manno-Heptose 1,7-bisphosphate + H2O <=> D-glycero-beta-D-manno-Heptose 1-phosphate + Orthophosphate (R05647, EC 3.1.3.82). Catalysed by D-glycero-D-manno-heptose 1,7-bisphosphate phosphatase: gmhB1 (WL1483_2423).
4. D-glycero-beta-D-manno-Heptose 1-phosphate => ADP-D-glycero-beta-D-manno-heptose. ATP + D-glycero-beta-D-manno-Heptose 1-phosphate <=> Diphosphate + ADP-D-glycero-beta-D-manno-heptose (R05644, EC 2.7.7.70). Catalysed by D-beta-D-heptose 7-phosphate kinase / D-beta-D-heptose 1-phosphate adenosyltransferase: hldE.
5. ADP-D-glycero-beta-D-manno-heptose <=> ADP-L-glycero-beta-D-manno-heptose (R05176, EC 5.1.3.20). Catalysed by ADP-L-glycero-D-manno-heptose 6-epimerase: hldD (WL1483_478).

Reaction sequence 3
1. D-Ribulose 5-phosphate <=> D-Arabinose 5-phosphate. D-Arabinose 5-phosphate <=> D-Ribulose 5-phosphate (R01530, EC 5.3.1.13). Catalysed by arabinose-5-phosphate isomerase: kdsD (WL1483_1872).
2. D-Arabinose 5-phosphate => 3-Deoxy-D-manno-octulosonate 8-phosphate. 3-Deoxy-D-manno-octulosonate 8-phosphate + Orthophosphate <=> Phosphoenolpyruvate + D-Arabinose 5-phosphate + H2O (R03254, EC 2.5.1.55). Catalysed by 2-dehydro-3-deoxyphosphooctonate aldolase (KDO 8-P synthase): kdsA (WL1483_2126).
3. 3-Deoxy-D-manno-octulosonate 8-phosphate => 3-Deoxy-D-manno-octulosonate. 3-Deoxy-D-manno-octulosonate 8-phosphate + H2O <=> 3-Deoxy-D-manno-octulosonate + Orthophosphate (R03350, EC 3.1.3.45). Catalysed by 3-deoxy-D-manno-octulosonate 8-phosphate phosphatase (KDO 8-P phosphatase): kdsC (WL1483_3748).
4. 3-Deoxy-D-manno-octulosonate => CMP-3-deoxy-D-manno-octulosonate. CTP + 3-Deoxy-D-manno-octulosonate <=> Diphosphate + CMP-3-deoxy-D-manno-octulosonate (R03351, EC 2.7.7.38). Catalysed by 3-deoxy-manno-octulosonate cytidylyltransferase (CMP-KDO synthetase): kdsB (WL1483_4044).

Reaction sequence 4
1. D-Glucose 1-phosphate => dTDP-glucose. dTTP + D-Glucose 1-phosphate <=> Diphosphate + dTDP-glucose (R02328, EC 2.7.7.24). Catalysed by glucose-1-phosphate thymidylyltransferase: rmlA (WL1483_2270).
2. dTDP-glucose => dTDP-4-oxo-6-deoxy-D-glucose. dTDP-glucose <=> dTDP-4-oxo-6-deoxy-D-glucose + H2O (R06513, EC 4.2.1.46). Catalysed by dTDP-glucose 4,6-dehydratase: rfbB (WL1483_3491).
3. dTDP-4-oxo-6-deoxy-D-glucose <=> dTDP-4-dehydro-beta-L-rhamnose (R06514, EC 5.1.3.13). Catalysed by dTDP-4-dehydrorhamnose 3,5-epimerase: rfbC (WL1483_2493).
4. dTDP-4-dehydro-beta-L-rhamnose => dTDP-L-rhamnose. dTDP-L-rhamnose + NADP+ <=> dTDP-4-dehydro-beta-L-rhamnose + NADPH + H+ (R02777, EC 1.1.1.133). Catalysed by dTDP-4-dehydrorhamnose reductase: rfbD (WL1483_3701).

Reaction sequence 5 (genes listed for only part of it)
1. UDP-N-acetyl-alpha-D-glucosamine => UDP-2-acetamido-2,6-dideoxy-beta-L-arabino-hexos-4-ulose. UDP-N-acetyl-alpha-D-glucosamine <=> UDP-2-acetamido-2,6-dideoxy-beta-L-arabino-hexos-4-ulose + H2O (R09697, EC 4.2.1.115). Catalysed by UDP-N-acetylglucosamine 4,6-dehydratase: pseB (WL1483_3667).
2. UDP-2-acetamido-2,6-dideoxy-beta-L-arabino-hexos-4-ulose => UDP-4-amino-4,6-dideoxy-N-acetyl-beta-L-altrosamine. Reaction R09825.
3. UDP-4-amino-4,6-dideoxy-N-acetyl-beta-L-altrosamine => UDP-2,4-bis(acetamido)-2,4,6-trideoxy-beta-L-altropyranose. Reaction R09842.
4. UDP-2,4-bis(acetamido)-2,4,6-trideoxy-beta-L-altropyranose => 2,4-Bis(acetamido)-2,4,6-trideoxy-beta-L-altropyranose. UDP-2,4-bis(acetamido)-2,4,6-trideoxy-beta-L-altropyranose + H2O <=> 2,4-Bis(acetamido)-2,4,6-trideoxy-beta-L-altropyranose + UDP (R09834, EC 3.6.1.57). Catalysed by UDP-2,4-diacetamido-2,4,6-trideoxy-beta-L-altropyranose hydrolase: WL1483_1145.
5. 2,4-Bis(acetamido)-2,4,6-trideoxy-beta-L-altropyranose => Pseudaminic acid. Reaction R09841.
6. Pseudaminic acid => CMP-pseudaminic acid. Pseudaminic acid + CTP <=> CMP-pseudaminic acid + Diphosphate (R09843, EC 2.7.7.81). Catalysed by pseudaminic acid cytidylyltransferase: pseF (WL1483_1130).

Reaction sequence 6 (genes listed for only part of it)
1. Sedoheptulose 7-phosphate <=> D-glycero-alpha-D-manno-Heptose 7-phosphate (R09769, EC 5.3.1.28). Catalysed by D-sedoheptulose 7-phosphate isomerase: gmhA.
2. D-glycero-alpha-D-manno-Heptose 7-phosphate => D-glycero-alpha-D-manno-Heptose 1,7-bisphosphate. Reaction R09770.
3. D-glycero-alpha-D-manno-Heptose 1,7-bisphosphate => D-glycero-alpha-D-manno-Heptose 1-phosphate. D-glycero-alpha-D-manno-Heptose 1,7-bisphosphate + H2O <=> D-glycero-alpha-D-manno-Heptose 1-phosphate + Orthophosphate (R09771, EC 3.1.3.83). Catalysed by D-glycero-D-manno-heptose 1,7-bisphosphate phosphatase: gmhB1.
4. D-glycero-alpha-D-manno-Heptose 1-phosphate => GDP-D-glycero-alpha-D-manno-heptose. Reaction R09772.

Further reactions
  UDP-N-acetyl-alpha-D-glucosamine => UDP-2-acetamido-4-dehydro-2,6-dideoxyglucose. UDP-N-acetyl-alpha-D-glucosamine <=> UDP-2-acetamido-4-dehydro-2,6-dideoxyglucose + H2O (R10266, EC 4.2.1.135). Catalysed by UDP-N-acetylglucosamine 4,6-dehydratase: capD (WL1483_158).
  D-Glucose 1-phosphate <=> UDP-glucose. UTP + D-Glucose 1-phosphate <=> Diphosphate + UDP-glucose (R00289, EC 2.7.7.9). Catalysed by UTP--glucose-1-phosphate uridylyltransferase: galU (WL1483_2682).
  N-Acetyl-alpha-D-glucosamine 1-phosphate => UDP-N-acetyl-alpha-D-glucosamine. UTP + N-Acetyl-alpha-D-glucosamine 1-phosphate <=> Diphosphate + UDP-N-acetyl-alpha-D-glucosamine (R00416, EC 2.7.7.23). Catalysed by bifunctional UDP-N-acetylglucosamine pyrophosphorylase / glucosamine-1-phosphate N-acetyltransferase: glmU (WL1483_3711).

Name of this pathway: O-Antigen nucleotide sugar biosynthesis - Aeromonas schubertii
KEGG pathway asr00541
Class: Metabolism > Glycan biosynthesis and metabolism

Modules complete in this genome
  CMP-KDO biosynthesis, ribulose-5P => CMP-KDO (M00063)
  ADP-LDmanHep biosynthesis, sedoheptulose-7P => ADP-LDmanHep (M00064)
  Und-P-alpha-L-Ara4N biosynthesis, UDP-Glc => UDP-L-Ara4FN => Und-P-alpha-L-Ara4N (M00761)
  dTDP-L-Rha biosynthesis, Glc-1P => dTDP-L-Rha (M00793)
